# Glycine, serine and threonine metabolism - Chlamydia psittaci 6BC
KEGG pathway chp00260
Organism: Chlamydia psittaci 6BC (Prokaryotes > Bacteria > Chlamydiota > Chlamydia)
Genes are placed on KEGG's reference pathway by orthology. The organism may not use every step.
Class: Metabolism > Amino acid metabolism

Serine is derived from 3-phospho-D-glycerate, an intermediate of glycolysis, and glycine is derived from serine. Threonine is an essential amino acid, which animals cannot synthesize. In bacteria and plants, threonine is derived from aspartate.

Reactions:
L-Aspartate => 4-Phospho-L-aspartate. ATP + L-Aspartate <=> ADP + 4-Phospho-L-aspartate (R00480, EC 2.7.2.4). Catalysed by aspartate kinase: CPSIT_0755.
4-Phospho-L-aspartate => L-Aspartate 4-semialdehyde. L-Aspartate 4-semialdehyde + Orthophosphate + NADP+ <=> 4-Phospho-L-aspartate + NADPH + H+ (R02291, EC 1.2.1.11). Catalysed by aspartate-semialdehyde dehydrogenase: asd (CPSIT_0756).
Glycine <=> L-Serine. 5,10-Methylenetetrahydrofolate + Glycine + H2O <=> Tetrahydrofolate + L-Serine (R00945, EC 2.1.2.1). Catalysed by glycine hydroxymethyltransferase: CPSIT_0250.
Dihydrolipoylprotein => Lipoylprotein. Dihydrolipoylprotein + NAD+ <=> Lipoylprotein + NADH + H+ (R03815, EC 1.8.1.4). Catalysed by dihydrolipoyl dehydrogenase: lpdA (CPSIT_0989).
L-Serine => Phosphatidylserine. CDP-diacylglycerol + L-Serine <=> CMP + Phosphatidylserine (R01800, EC 2.7.8.8). Catalysed by CDP-diacylglycerol---serine O-phosphatidyltransferase: CPSIT_0827.
2-Phospho-D-glycerate <=> 3-Phospho-D-glycerate (R01518, EC 5.4.2.11). Catalysed by 2,3-bisphosphoglycerate-dependent phosphoglycerate mutase: CPSIT_0958.

Other genes on the map:
CPSIT_0389: glycine cleavage system H protein [K02437]

Compounds on the reference map, across all species:
CO2; Ammonia; Pyruvate; Glycine; Glyoxylate; L-Aspartate; L-Serine; L-Tryptophan; L-Cysteine; Tetrahydrofolate; 2-Oxobutanoate; Choline; 5,10-Methylenetetrahydrofolate; Hydroxypyruvate; L-Threonine; 3-Phospho-D-glycerate; Sarcosine; D-Glycerate; L-Homoserine; Creatine; 5-Aminolevulinate; L-Aspartate 4-semialdehyde; Methylglyoxal; Betaine aldehyde; Guanidinoacetate; 2-Phospho-D-glycerate; Betaine; D-Serine; 1,3-Diaminopropane; O-Phospho-L-serine; N,N-Dimethylglycine; O-Phospho-L-homoserine; [Protein]-S8-aminomethyldihydrolipoyllysine; Aminoacetone; Lipoylprotein; L-Cystathionine; Phosphatidylserine; Dihydrolipoylprotein; 4-Phospho-L-aspartate; (R)-1-Aminopropan-2-ol; 3-Phosphonooxypyruvate; L-2,4-Diaminobutanoate; L-2-Amino-3-oxobutanoic acid; L-Allothreonine; Ectoine; N(gamma)-Acetyldiaminobutyrate; 5-Hydroxyectoine; N(alpha)-Acetyl-L-2,4-diaminobutyrate

Related pathways:
Glycolysis / Gluconeogenesis; Citrate cycle (TCA cycle); Purine metabolism; Alanine, aspartate and glutamate metabolism; Cysteine and methionine metabolism; Valine, leucine and isoleucine biosynthesis; Lysine biosynthesis; Arginine and proline metabolism; D-Amino acid metabolism; Glycerophospholipid metabolism; Pyruvate metabolism; Glyoxylate and dicarboxylate metabolism; Propanoate metabolism; Methane metabolism; Porphyrin metabolism; Sulfur metabolism
